Pathway: Cell cycle - Caulobacter - Parasphingopyxis sp. CP4
KEGG pathway parp04112
Organism: Parasphingopyxis sp. CP4 (Prokaryotes > Bacteria > Alphaproteobacteria > Parasphingopyxis)
Projected from a reference pathway through KEGG orthologs, so not all of it need apply to this organism.
Only part of this genome's gene assignments is listed here.
Class: Cellular Processes > Cell growth and death

Interactions and regulation (reference wiring, genes placed by orthology)
Key: -> activation, -| inhibition, => induced expression, =| repressed expression, --- binding, -+- dissociation, ..> indirect effect, -/- lost interaction, ... state change.
dnaA => HFP51_06345 [dnaB]
lon -| HFP51_01785 [ccrM]
the complex of HFP51_03825 [clpP] + clpX -| HFP51_14105 [ctrA]
the complex of HFP51_03825 [clpP] + clpX -| HFP51_02190 [cpdR]
HFP51_14105 [ctrA] => HFP51_09330 [divK]; ftsA; HFP51_14610 [ftsW]; murG; HFP51_01785 [ccrM]; HFP51_02510 [flp]/HFP51_02515 [flp]/HFP51_09815 [flp]
HFP51_09330 [divK] -| HFP51_04255 [cckA]
HFP51_04255 [cckA] -> HFP51_05160 [chpT] (phosphorylation)
HFP51_05160 [chpT] -> HFP51_14105 [ctrA] (phosphorylation)
HFP51_05160 [chpT] -| HFP51_02190 [cpdR] (phosphorylation)

Genes
lon (HFP51_03835): endopeptidase La [K01338; EC 3.4.21.53]
HFP51_03825: ATP-dependent Clp protease proteolytic subunit [K01358; EC 3.4.21.92]
dnaA (HFP51_05810): chromosomal replication initiator protein DnaA [K02313]
HFP51_06345: replicative DNA helicase [K02314; EC 5.6.2.3]
murG (HFP51_14615): undecaprenyldiphospho-muramoylpentapeptide beta-N-acetylglucosaminyltransferase [K02563; EC 2.4.1.227]
HFP51_02510: Flp family type IVb pilin [K02651]
HFP51_02515: Flp family type IVb pilin [K02651]
HFP51_09815: Flp family type IVb pilin [K02651]
clpX (HFP51_03830): ATP-dependent Clp protease ATP-binding subunit ClpX [K03544]
HFP51_14610: cell division protein FtsW [K03588; EC 2.4.99.28]
ftsA (HFP51_14640): cell division protein FtsA [K03590]
HFP51_04435: TIGR02281 family clan AA aspartic protease [K06985]
HFP51_09330: response regulator [K11443]
rseP (HFP51_04345): regulator of sigma E protease [K11749; EC 3.4.24.-]
HFP51_01785: site-specific DNA-methyltransferase [K13581; EC 2.1.1.72]
HFP51_14105: response regulator transcription factor [K13584]
HFP51_04255: response regulator [K13587; EC 2.7.13.3]
HFP51_05160: histidine phosphotransferase [K13588]
HFP51_02190: response regulator [K13589]
